Photosynthesis > photophosphorylation > photosystem I > LHC-I complex
Brachypodium distachyon, MapMan bin assignment (PLAZA 5.0)

Identifier: 1.1.4.1
Parent bin: Photosynthesis > photophosphorylation > photosystem I
Child terms with annotated genes: Photosynthesis > photophosphorylation > photosystem I > LHC-I complex > component LHCa1 (1); Photosynthesis > photophosphorylation > photosystem I > LHC-I complex > component LHCa2 (1); Photosynthesis > photophosphorylation > photosystem I > LHC-I complex > component LHCa3 (1); Photosynthesis > photophosphorylation > photosystem I > LHC-I complex > component LHCa4 (2); Photosynthesis > photophosphorylation > photosystem I > LHC-I complex > component LHCa5 (1); Photosynthesis > photophosphorylation > photosystem I > LHC-I complex > component LHCa6 (1)

Photosynthesis > photophosphorylation > photosystem I > LHC-I complex > component LHCa1 (1):
LOC100838367

Photosynthesis > photophosphorylation > photosystem I > LHC-I complex > component LHCa2 (1):
LOC100843944

Photosynthesis > photophosphorylation > photosystem I > LHC-I complex > component LHCa3 (1):
LOC100835853

Photosynthesis > photophosphorylation > photosystem I > LHC-I complex > component LHCa4 (2):
LOC100830344, LOC100833322

Photosynthesis > photophosphorylation > photosystem I > LHC-I complex > component LHCa5 (1):
LOC100835021

Photosynthesis > photophosphorylation > photosystem I > LHC-I complex > component LHCa6 (1):
- LOC100843497 (photosystem I chlorophyll a/b-binding protein 6, chloroplastic)
